One carbon pool by folate - Vibrio neocaledonicus
KEGG pathway vnl00670
Organism: Vibrio neocaledonicus (Prokaryotes > Bacteria > other Gammaproteobacteria > Vibrio)
Genes are placed on KEGG's reference pathway by orthology. The organism may not use every step.
Only part of this genome's gene assignments is listed here.
Class: Metabolism > Metabolism of cofactors and vitamins

C1-unit interconversion, prokaryotes (module M00140, complete in this genome)
1. Tetrahydrofolate <=> 5,10-Methylenetetrahydrofolate. 5,10-Methylenetetrahydrofolate + Glycine + H2O <=> Tetrahydrofolate + L-Serine (R00945, EC 2.1.2.1). Catalysed by glycine hydroxymethyltransferase: D3H41_03580, D3H41_18730.
2. 5,10-Methylenetetrahydrofolate <=> 5,10-Methenyltetrahydrofolate. 5,10-Methylenetetrahydrofolate + NADP+ <=> 5,10-Methenyltetrahydrofolate + NADPH (R01220, EC 1.5.1.5). Catalysed by methylenetetrahydrofolate dehydrogenase (NADP+) / methenyltetrahydrofolate cyclohydrolase: folD (D3H41_04490).
3. 5,10-Methenyltetrahydrofolate <=> 10-Formyltetrahydrofolate. 5,10-Methenyltetrahydrofolate + H2O <=> 10-Formyltetrahydrofolate + H+ (R01655, EC 3.5.4.9). Catalysed by methylenetetrahydrofolate dehydrogenase (NADP+) / methenyltetrahydrofolate cyclohydrolase: folD.
4. 10-Formyltetrahydrofolate <=> Tetrahydrofolate. Tetrahydrofolate + Formate + ATP <=> ADP + Orthophosphate + 10-Formyltetrahydrofolate (R00943, EC 6.3.4.3). Catalysed by formate--tetrahydrofolate ligase: D3H41_18605.

Betaine biosynthesis, choline => betaine (module M00555, complete in this genome)
1. Choline => Betaine aldehyde. Choline + Acceptor <=> Betaine aldehyde + Reduced acceptor (R01025, EC 1.1.99.1). Catalysed by choline dehydrogenase: betA (D3H41_19460).
2. Betaine aldehyde => Betaine. Betaine aldehyde + NAD+ + H2O <=> Betaine + NADH + 2 H+ (R02565, EC 1.2.1.8). Catalysed by betaine-aldehyde dehydrogenase: D3H41_19465. Alternatively: Betaine aldehyde + NADP+ + H2O <=> Betaine + NADPH + 2 H+ (R02566, EC 1.2.1.8). Catalysed by betaine-aldehyde dehydrogenase: D3H41_19465.

Further reactions
L-Methionine => S-Adenosyl-L-methionine. Orthophosphate + Diphosphate + S-Adenosyl-L-methionine <=> ATP + L-Methionine + H2O (R00177, EC 2.5.1.6). Catalysed by S-adenosylmethionine synthetase: metK (D3H41_14095).
5-Methyltetrahydrofolate <=> Tetrahydrofolate. 5-Methyltetrahydrofolate + L-Homocysteine <=> Tetrahydrofolate + L-Methionine (R00946, EC 2.1.1.13). Catalysed by 5-methyltetrahydrofolate--homocysteine methyltransferase: D3H41_14755.
Tetrahydrofolate <=> 5,10-Methylenetetrahydrofolate. [Protein]-S8-aminomethyldihydrolipoyllysine + Tetrahydrofolate <=> Dihydrolipoylprotein + 5,10-Methylenetetrahydrofolate + Ammonia (R04125, EC 2.1.2.10). Catalysed by glycine cleavage system T protein (aminomethyltransferase): gcvT (D3H41_18720).
5,10-Methylenetetrahydrofolate <=> Dihydrofolate. dUMP + 5,10-Methylenetetrahydrofolate <=> Dihydrofolate + dTMP (R02101, EC 2.1.1.45). Catalysed by thymidylate synthase: D3H41_02470.
Dihydrofolate <=> Tetrahydrofolate. Tetrahydrofolate + NAD+ <=> Dihydrofolate + NADH + H+ (R00936, EC 1.5.1.3). Catalysed by dihydrofolate reductase: D3H41_01660, D3H41_03100.
Dihydrofolate <=> Tetrahydrofolate. Tetrahydrofolate + NADP+ <=> Dihydrofolate + NADPH + H+ (R00939, EC 1.5.1.3). Catalysed by dihydrofolate reductase: D3H41_01660, D3H41_03100.
5,10-Methylenetetrahydrofolate => 5-Methyltetrahydrofolate. 5-Methyltetrahydrofolate + NAD+ <=> 5,10-Methylenetetrahydrofolate + NADH + H+ (R07168, EC 1.5.1.54). Catalysed by methylenetetrahydrofolate reductase (NADH): D3H41_15020.
5,10-Methenyltetrahydrofolate => Folinic acid. Folinic acid <=> 5,10-Methenyltetrahydrofolate + H2O (R02300, EC 2.1.2.10). Catalysed by glycine cleavage system T protein (aminomethyltransferase): gcvT.
Folinic acid => 5,10-Methenyltetrahydrofolate. ATP + Folinic acid + H+ <=> ADP + Orthophosphate + 5,10-Methenyltetrahydrofolate (R02301, EC 6.3.3.2). Catalysed by 5-formyltetrahydrofolate cyclo-ligase: D3H41_14020.
5,10-Methenyltetrahydrofolate => Tetrahydrofolate. 5'-Phosphoribosylglycinamide + 5,10-Methenyltetrahydrofolate + H2O <=> 5'-Phosphoribosyl-N-formylglycinamide + Tetrahydrofolate (R04326, EC 2.1.2.2). Catalysed by phosphoribosylglycinamide formyltransferase 1: D3H41_12415.
10-Formyltetrahydrofolate => Tetrahydrofolate. 10-Formyltetrahydrofolate + H2O <=> Formate + Tetrahydrofolate (R00944, EC 3.5.1.10). Catalysed by formyltetrahydrofolate deformylase: purU (D3H41_04415).
10-Formyltetrahydrofolate <=> Tetrahydrofolate. 10-Formyltetrahydrofolate + 5'-Phosphoribosylglycinamide <=> Tetrahydrofolate + 5'-Phosphoribosyl-N-formylglycinamide (R04325, EC 2.1.2.2). Catalysed by phosphoribosylglycinamide formyltransferase 1: D3H41_12415.
Folate => Tetrahydrofolate. Tetrahydrofolate + 2 NAD+ <=> Folate + 2 NADH + 2 H+ (R00937, EC 1.5.1.3). Catalysed by dihydrofolate reductase: D3H41_01660, D3H41_03100.
Folate => Tetrahydrofolate. Tetrahydrofolate + 2 NADP+ <=> Folate + 2 NADPH + 2 H+ (R00940, EC 1.5.1.3). Catalysed by dihydrofolate reductase: D3H41_01660, D3H41_03100.
Folate <=> Dihydrofolate. Dihydrofolate + NAD+ <=> Folate + NADH + H+ (R02235, EC 1.5.1.3). Catalysed by dihydrofolate reductase: D3H41_01660, D3H41_03100.
Folate <=> Dihydrofolate. Dihydrofolate + NADP+ <=> Folate + NADPH + H+ (R02236, EC 1.5.1.3). Catalysed by dihydrofolate reductase: D3H41_01660, D3H41_03100.

Other genes on the map
gcvP (D3H41_18740): glycine dehydrogenase (aminomethyl-transferring) [K00281; EC 1.4.4.2]
lpdA (D3H41_13580): dihydrolipoyl dehydrogenase [K00382; EC 1.8.1.4]
D3H41_14975: dihydrolipoyl dehydrogenase [K00382; EC 1.8.1.4]
gcvH (D3H41_18735): glycine cleavage system H protein [K02437]

Modules complete in this genome
Tetrahydrofolate biosynthesis, GTP => THF (M00126)
C1-unit interconversion, prokaryotes (M00140)
Betaine biosynthesis, choline => betaine (M00555)
Glycine cleavage system (M00621)
